A KEGG organism pathway
Organism: Empedobacter haloabium (Prokaryotes > Bacteria > Betaproteobacteria > unclassified Telluria group)
The steps and any description are KEGG's general ones. This genome's genes are matched to them by orthology.

Reaction sequence 1
1. D-Fructose 6-phosphate => D-Glucosamine 6-phosphate. L-Glutamine + D-Fructose 6-phosphate <=> L-Glutamate + D-Glucosamine 6-phosphate (R00768, EC 2.6.1.16). Catalysed by glutamine---fructose-6-phosphate transaminase (isomerizing): E7V67_005985, glmS (E7V67_027205).
2. D-Glucosamine 6-phosphate <=> alpha-D-Glucosamine 1-phosphate. alpha-D-Glucosamine 1-phosphate <=> D-Glucosamine 6-phosphate (R02060, EC 5.4.2.10). Catalysed by phosphoglucosamine mutase: glmM (E7V67_009305).
3. alpha-D-Glucosamine 1-phosphate => N-Acetyl-alpha-D-glucosamine 1-phosphate. Acetyl-CoA + alpha-D-Glucosamine 1-phosphate <=> CoA + N-Acetyl-alpha-D-glucosamine 1-phosphate (R05332, EC 2.3.1.157). Catalysed by bifunctional UDP-N-acetylglucosamine pyrophosphorylase / glucosamine-1-phosphate N-acetyltransferase: glmU (E7V67_027220).
4. N-Acetyl-alpha-D-glucosamine 1-phosphate => UDP-N-acetyl-alpha-D-glucosamine. UTP + N-Acetyl-alpha-D-glucosamine 1-phosphate <=> Diphosphate + UDP-N-acetyl-alpha-D-glucosamine (R00416, EC 2.7.7.23). Catalysed by bifunctional UDP-N-acetylglucosamine pyrophosphorylase / glucosamine-1-phosphate N-acetyltransferase: glmU.
5. UDP-N-acetyl-alpha-D-glucosamine => UDP-N-acetyl-3-(1-carboxyvinyl)-D-glucosamine. Phosphoenolpyruvate + UDP-N-acetyl-alpha-D-glucosamine <=> UDP-N-acetyl-3-(1-carboxyvinyl)-D-glucosamine + Orthophosphate (R00660, EC 2.5.1.7). Catalysed by UDP-N-acetylglucosamine 1-carboxyvinyltransferase: murA (E7V67_026315).
6. UDP-N-acetyl-3-(1-carboxyvinyl)-D-glucosamine => UDP-N-acetylmuramate. UDP-N-acetylmuramate + NAD+ <=> UDP-N-acetyl-3-(1-carboxyvinyl)-D-glucosamine + NADH + H+ (R03191, EC 1.3.1.98). Catalysed by UDP-N-acetylmuramate dehydrogenase: murB (E7V67_007325). Alternatively: UDP-N-acetylmuramate + NADP+ <=> UDP-N-acetyl-3-(1-carboxyvinyl)-D-glucosamine + NADPH + H+ (R03192, EC 1.3.1.98). Catalysed by UDP-N-acetylmuramate dehydrogenase: murB.

Reaction sequence 2
1. 1,6-Anhydro-N-acetyl-beta-muramate => N-Acetylmuramic acid 6-phosphate. ATP + 1,6-Anhydro-N-acetyl-beta-muramate + H2O <=> ADP + N-Acetylmuramic acid 6-phosphate (R12755, EC 2.7.1.170). Catalysed by anhydro-N-acetylmuramic acid kinase: E7V67_003435.
2. N-Acetylmuramic acid 6-phosphate => N-Acetylmuramate. N-Acetylmuramic acid 6-phosphate + H2O <=> N-Acetylmuramate + Orthophosphate (R11785, EC 3.1.3.105). Catalysed by N-acetyl-D-muramate 6-phosphate phosphatase: gph (E7V67_006365).
3. N-Acetylmuramate => N-Acetylmuramic acid alpha-1-phosphate. N-Acetylmuramate + ATP <=> N-Acetylmuramic acid alpha-1-phosphate + ADP (R11024, EC 2.7.1.221). Catalysed by N-acetylmuramate 1-kinase: E7V67_000750.
4. N-Acetylmuramic acid alpha-1-phosphate => UDP-N-acetylmuramate. N-Acetylmuramic acid alpha-1-phosphate + UTP <=> UDP-N-acetylmuramate + Diphosphate (R11025, EC 2.7.7.99). Catalysed by N-acetyl-alpha-D-muramate 1-phosphate uridylyltransferase: E7V67_000745.

Reaction sequence 3
1. alpha-D-Glucose => alpha-D-Glucose 6-phosphate. ATP + alpha-D-Glucose <=> ADP + alpha-D-Glucose 6-phosphate (R01786, EC 2.7.1.2). Catalysed by glucokinase: E7V67_005230, E7V67_021460.
2. alpha-D-Glucose 6-phosphate <=> D-Glucose 1-phosphate. D-Glucose 1-phosphate <=> alpha-D-Glucose 6-phosphate (R00959, EC 5.4.2.2). Catalysed by phosphoglucomutase: E7V67_021490; phosphomannomutase / phosphoglucomutase: E7V67_002885.
3. D-Glucose 1-phosphate <=> UDP-glucose. UTP + D-Glucose 1-phosphate <=> Diphosphate + UDP-glucose (R00289, EC 2.7.7.9). Catalysed by UTP--glucose-1-phosphate uridylyltransferase: galU (E7V67_015520).

Reaction sequence 4
1. D-Fructose 6-phosphate <=> D-Mannose 6-phosphate. D-Mannose 6-phosphate <=> D-Fructose 6-phosphate (R00772, EC 5.3.1.8). Catalysed by mannose-1-phosphate guanylyltransferase / mannose-6-phosphate isomerase: E7V67_006910.
2. D-Mannose 6-phosphate <=> D-Mannose 1-phosphate (R01818, EC 5.4.2.8). Catalysed by phosphomannomutase / phosphoglucomutase: E7V67_002885.
3. D-Mannose 1-phosphate <=> GDP-mannose. GTP + D-Mannose 1-phosphate <=> Diphosphate + GDP-mannose (R00885, EC 2.7.7.13). Catalysed by mannose-1-phosphate guanylyltransferase: E7V67_006905; mannose-1-phosphate guanylyltransferase / mannose-6-phosphate isomerase: E7V67_006910.

Reaction sequence 5
1. alpha-D-Galactose => alpha-D-Galactose 1-phosphate. ATP + alpha-D-Galactose <=> ADP + alpha-D-Galactose 1-phosphate (R01092, EC 2.7.1.6). Catalysed by galactokinase: galK (E7V67_013900), galK (E7V67_014580).
2. alpha-D-Galactose 1-phosphate <=> UDP-alpha-D-galactose. UDP-glucose + alpha-D-Galactose 1-phosphate <=> D-Glucose 1-phosphate + UDP-alpha-D-galactose (R00955, EC 2.7.7.12). Catalysed by UDPglucose--hexose-1-phosphate uridylyltransferase: E7V67_014585.

Reaction sequence 6
1. UDP-glucose <=> UDP-alpha-D-galactose (R00291, EC 5.1.3.2). Catalysed by UDP-glucose 4-epimerase: galE (E7V67_006900).
2. UDP-alpha-D-galactose <=> UDP-alpha-D-galactofuranose (R00505, EC 5.4.99.9). Catalysed by UDP-galactopyranose mutase: glf (E7V67_018025).

Further reactions
- N-Acetyl-D-glucosamine => N-Acetyl-D-glucosamine 6-phosphate. ATP + N-Acetyl-D-glucosamine <=> ADP + N-Acetyl-D-glucosamine 6-phosphate (R01201, EC 2.7.1.59). Catalysed by N-acetylglucosamine kinase: E7V67_000470.
- UDP-N-acetyl-alpha-D-glucosamine <=> UDP-N-acetyl-D-galactosamine (R00418, EC 5.1.3.7). Catalysed by UDP-N-acetylglucosamine/UDP-N-acetyl-alpha-D-glucosaminouronate 4-epimerase: E7V67_028015.
- UDP-N-acetyl-alpha-D-glucosamine <=> UDP-N-acetyl-D-mannosamine (R00420, EC 5.1.3.14). Catalysed by UDP-N-acetylglucosamine 2-epimerase (non-hydrolysing): wecB (E7V67_028180).
- Chitin => N-Acetyl-D-glucosamine. Chitin + H2O <=> N-Acetyl-D-glucosamine + Chitin (R01206, EC 3.2.1.14). Catalysed by chitinase: E7V67_005940, E7V67_011185, E7V67_011195.
- N-Acetyl-D-glucosamine 6-phosphate => D-Glucosamine 6-phosphate. N-Acetyl-D-glucosamine 6-phosphate + H2O <=> D-Glucosamine 6-phosphate + Acetate (R02059, EC 3.5.1.25). Catalysed by N-acetylglucosamine-6-phosphate deacetylase: E7V67_000455, nagA (E7V67_005990).
- N-Acetyl-D-glucosamine => N-Acetyl-alpha-D-glucosamine 1-phosphate. N-Acetyl-D-glucosamine + ATP <=> N-Acetyl-alpha-D-glucosamine 1-phosphate + ADP (R08968, EC 2.7.1.162, 2.7.1.-). Catalysed by N-acetylmuramate 1-kinase: E7V67_000750.
- D-Glucosamine => D-Glucosamine 6-phosphate. ATP + D-Glucosamine <=> ADP + D-Glucosamine 6-phosphate (R01961, EC 2.7.1.8). Catalysed by glucosamine kinase: E7V67_006000.
- Chitin => Chitobiose. Chitin + H2O <=> Chitobiose + Chitin (R02334, EC 3.2.1.14). Catalysed by chitinase: E7V67_005940, E7V67_011185, E7V67_011195.
- Chitobiose => N-Acetyl-D-glucosamine. Chitobiose + H2O <=> 2 N-Acetyl-D-glucosamine (R00022, EC 3.2.1.52). Catalysed by beta-N-acetylhexosaminidase: nagZ (E7V67_014470).
- N-Acetylmuramic acid 6-phosphate <=> N-Acetyl-D-glucosamine 6-phosphate. (R)-Lactate + N-Acetyl-D-glucosamine 6-phosphate <=> N-Acetylmuramic acid 6-phosphate + H2O (R08555, EC 4.2.1.126). Catalysed by N-acetylmuramic acid 6-phosphate etherase: E7V67_026550.
- alpha-D-Glucose 6-phosphate <=> beta-D-Fructose 6-phosphate (R02740, EC 5.3.1.9). Catalysed by glucose-6-phosphate isomerase: pgi (E7V67_020270).
- alpha-D-Glucose 6-phosphate <=> D-Fructose 6-phosphate (R13199, EC 5.3.1.9). Catalysed by glucose-6-phosphate isomerase: pgi.
- D-Glucose 1-phosphate => dTDP-glucose. dTTP + D-Glucose 1-phosphate <=> Diphosphate + dTDP-glucose (R02328, EC 2.7.7.24). Catalysed by glucose-1-phosphate thymidylyltransferase: rfbA (E7V67_002860).
- 1,4-beta-D-Xylan => D-Xylose. D-Xylose + 1,4-beta-D-Xylan <=> 1,4-beta-D-Xylan + H2O (R01433, EC 3.2.1.37). Catalysed by xylan 1,4-beta-xylosidase: E7V67_017685.
- UDP-L-arabinose <=> UDP-L-arabinofuranose (R09009, EC 5.4.99.9). Catalysed by UDP-galactopyranose mutase: glf.
- Arabinan => L-Arabinose. Arabinan + H2O <=> Arabinan + L-Arabinose (R01762, EC 3.2.1.55). Catalysed by alpha-L-arabinofuranosidase: E7V67_016810.
- D-Mannose => D-Mannose 6-phosphate. Protein N(pi)-phospho-L-histidine + D-Mannose <=> Protein histidine + D-Mannose 6-phosphate (R02630, EC 2.7.1.191). Catalysed by mannose PTS system EIIA component: E7V67_003105.
- GDP-mannose => GDP-D-mannuronate. GDP-mannose + H2O + 2 NAD+ <=> GDP-D-mannuronate + 2 NADH + 2 H+ (R00880, EC 1.1.1.132). Catalysed by GDP-mannose 6-dehydrogenase: E7V67_006890.
- D-Fructose => D-Fructose 6-phosphate. ATP + D-Fructose <=> ADP + D-Fructose 6-phosphate (R00760, EC 2.7.1.4). Catalysed by fructokinase: E7V67_000600, E7V67_018410, E7V67_018635.

Name of this pathway: Amino sugar and nucleotide sugar metabolism - Empedobacter haloabium
KEGG pathway ehb00520
Class: Metabolism > Glycan biosynthesis and metabolism

Modules complete in this genome
- UDP-Glc biosynthesis, Glc => UDP-Glc (M00549)
- UDP-Gal biosynthesis, Gal => UDP-Gal (M00554)
- UDP-GlcNAc biosynthesis, prokaryotes, Fru-6P => UDP-GlcNAc (M00909)
- UDP-MurNAc biosynthesis, Fru-6P => UDP-MurNAc (M00995)
- UDP-MurNAc biosynthesis, anhMurNAc => UDP-MurNAc (M00996)
- UDP-Galf biosynthesis, UDP-Glc => UDP-Galf (M01004)
- GDP-Man biosynthesis, Fru-6P => GDP-Man (M01000)
